Organism: Eucalyptus grandis
Source: MapMan bin assignment (PLAZA 5.0)

Genes assigned to this bin (3):
- LOC104457388 (casein kinase II subunit alpha-2)
- LOC104418449 (casein kinase II subunit alpha)
- LOC104447821 (casein kinase II subunit alpha-2)

MapMan bin: Protein modification > phosphorylation > CMGC protein kinase superfamily > CK-II protein kinase heterodimer > catalytic subunit alpha
Identifier: 18.4.3.9.1
Parent bin: Protein modification > phosphorylation > CMGC protein kinase superfamily > CK-II protein kinase heterodimer
